Organism: Dendrosporobacter quercicolus. Proteins placed by automatic annotation (unreviewed entries).

Sub-pathway: phosphatidylethanolamine from CDP-diacylglycerol
Step 2 of 2: phosphatidylserine decarboxylase (EC 4.1.1.65). Genes: psd (SAMN04488502_101530, A0A1G9M144)
  a 1,2-diacyl-sn-glycero-3-phospho-L-serine + H(+) = a 1,2-diacyl-sn-glycero-3-phosphoethanolamine + CO2 [RHEA:20828]

Pathway: phosphatidylethanolamine biosynthesis (phospholipid metabolism) in Dendrosporobacter quercicolus.
